Transport, extracellular in Endozoicomonas numazuensis DSM 25634
Subsystem of EMBL GEMs Endozoicomonas numazuensis DSM 25634, a genome-scale metabolic model of Endozoicomonas numazuensis DSM 25634. It holds 43 reactions and 38 genes.
The model file names no subsystems; reactions are grouped by the subsystem or pathway that their identifiers have in BiGG, VMH, KEGG or MetaCyc, so a group may be only a fragment of its pathway.

1. Acetoacetate transport via proton symport
   Acetoacetate [extracellular space] + H+ [extracellular space] ⇌ Acetoacetate [cytosol] + H+ [cytosol]
   Genes: WP_034838983.1

2. Acetaldehyde reversible transport
   Acetaldehyde [extracellular space] ⇌ Acetaldehyde [cytosol]
   Genes: none (spontaneous)

3. N-acetylneuraminate proton symport
   N-Acetylneuraminate [extracellular space] + H+ [extracellular space] → N-Acetylneuraminate [cytosol] + H+ [cytosol]
   Genes: WP_051785710.1

4. L alanine reversible transport via proton symport
   L-Alanine [extracellular space] + H+ [extracellular space] ⇌ L-Alanine [cytosol] + H+ [cytosol]
   Genes: WP_034839133.1

5. Alanine-Sodium symporter
   L-Alanine [extracellular space] + Sodium [extracellular space] → L-Alanine [cytosol] + Sodium [cytosol]
   Genes: WP_034842333.1

6. Butyrate transport via proton symport, reversible
   Butyrate (n-C4:0) [extracellular space] + H+ [extracellular space] ⇌ Butyrate (n-C4:0) [cytosol] + H+ [cytosol]
   Genes: WP_034838983.1

7. Benzoate transport (diffusion)
   Benzoate [extracellular space] ⇌ Benzoate [cytosol]
   Genes: none (spontaneous)

8. Choline transport via proton symport
   Choline [extracellular space] + H+ [extracellular space] ⇌ Choline [cytosol] + H+ [cytosol]
   Genes: WP_034839959.1

9. Citrate transport via sodium symport
   Citrate [extracellular space] + Sodium [extracellular space] → Citrate [cytosol] + Sodium [cytosol]
   Genes: WP_081869989.1

10. CO2 transporter via diffusion
   CO2 [extracellular space] ⇌ CO2 [cytosol]
   Genes: none (spontaneous)

11. Deoxyadenosine transport in via proton symport
   Deoxyadenosine [extracellular space] + H+ [extracellular space] → Deoxyadenosine [cytosol] + H+ [cytosol]
   Genes: WP_034840790.1 or WP_081869853.1

12. Deoxycytidine transport in via proton symport
   Deoxycytidine [extracellular space] + H+ [extracellular space] → Deoxycytidine [cytosol] + H+ [cytosol]
   Genes: WP_034840790.1

13. Deoxyuridine transport in via proton symport
   Deoxyuridine [extracellular space] + H+ [extracellular space] → Deoxyuridine [cytosol] + H+ [cytosol]
   Genes: WP_034840790.1

14. Ethanolamine transport via diffusion  extracellular
   Ethanolamine [extracellular space] ⇌ Ethanolamine [cytosol]

15. Formate transport via diffusion
   Formate [extracellular space] ⇌ Formate [cytosol]
   Genes: WP_034833208.1

16. Fumarate transport via proton symport (3 H)
   Fumarate [extracellular space] + 3 H+ [extracellular space] → Fumarate [cytosol] + 3 H+ [cytosol]
   Genes: WP_034841976.1

17. Glycine reversible transport via proton symport
   Glycine [extracellular space] + H+ [extracellular space] ⇌ Glycine [cytosol] + H+ [cytosol]
   Genes: WP_034839133.1

18. Guanosine transport in via proton symport
   Guanosine [extracellular space] + H+ [extracellular space] → Guanosine [cytosol] + H+ [cytosol]
   Genes: WP_081869853.1

19. Guanine reversible transport via proton symport
   Guanine [extracellular space] + H+ [extracellular space] → Guanine [cytosol] + H+ [cytosol]
   Genes: WP_034838540.1

20. H2O transport via diffusion
   H2O [extracellular space] ⇌ H2O [cytosol]
   Genes: none (spontaneous)

21. H2St
   Hydrogen sulfide [extracellular space] ⇌ Hydrogen sulfide [cytosol]
   Genes: none (spontaneous)

22. Hypoxanthine reversible transport via proton symport
   H+ [extracellular space] + Hypoxanthine [extracellular space] → H+ [cytosol] + Hypoxanthine [cytosol]
   Genes: WP_034838540.1

23. Potassium reversible transport  via proton symport
   H+ [extracellular space] + Potassium [extracellular space] → H+ [cytosol] + Potassium [cytosol]
   Genes: WP_034840292.1 or WP_034841398.1 or WP_034842277.1

24. Maltopentaose transport via ABC system
   ATP [cytosol] + H2O [cytosol] + Maltopentaose [extracellular space] → ADP [cytosol] + H+ [cytosol] + Maltopentaose [cytosol] + Phosphate [cytosol]
   Genes: WP_034833289.1 and WP_034833291.1 and WP_034833295.1 and WP_034833296.1 and WP_081869720.1

25. Maltotetraose transport via ABC system, EC 3.6.3
   ATP [cytosol] + H2O [cytosol] + Maltotetraose [extracellular space] → ADP [cytosol] + H+ [cytosol] + Maltotetraose [cytosol] + Phosphate [cytosol]
   Genes: WP_034833289.1 and WP_034833291.1 and WP_034833295.1 and WP_034833296.1 and WP_081869720.1

26. Sodium proton antiporter  HNA is 11
   Sodium [cytosol] + H+ [extracellular space] → H+ [cytosol] + Sodium [extracellular space]
   Genes: WP_034839228.1 or WP_051786014.1 or WP_081870012.1

27. Sodium proton antiporter (H:NA is 1.5)
   2 Sodium [cytosol] + 3 H+ [extracellular space] → 3 H+ [cytosol] + 2 Sodium [extracellular space]
   Genes: WP_034835679.1

28. Ammonia reversible transport
   Ammonium [extracellular space] ⇌ Ammonium [cytosol]
   Genes: WP_034841858.1 (can also be spontaneous)

29. O2 transport  diffusion
   O2 [extracellular space] ⇌ O2 [cytosol]
   Genes: none (spontaneous)

30. Phosphate reversible transport via symport
   H+ [extracellular space] + Phosphate [extracellular space] ⇌ H+ [cytosol] + Phosphate [cytosol]
   Genes: WP_034833156.1 or WP_051786576.1

31. Pantothenate sodium symporter
   Sodium [extracellular space] + (R)-Pantothenate [extracellular space] ⇌ Sodium [cytosol] + (R)-Pantothenate [cytosol]
   Genes: WP_034841964.1

32. L proline reversible transport via proton symport
   H+ [extracellular space] + L-Proline [extracellular space] ⇌ H+ [cytosol] + L-Proline [cytosol]
   Genes: WP_034831959.1 or WP_034835198.1 or WP_034837140.1 or WP_034839648.1

33. Na+/Proline-L symporter
   Sodium [extracellular space] + L-Proline [extracellular space] → Sodium [cytosol] + L-Proline [cytosol]
   Genes: WP_034839648.1

34. L-serine via sodium symport
   Sodium [extracellular space] + L-Serine [extracellular space] → Sodium [cytosol] + L-Serine [cytosol]
   Genes: WP_034836990.1

35. Spermidine transport out via proton antiport
   Spermidine [cytosol] + H+ [extracellular space] → H+ [cytosol] + Spermidine [extracellular space]
   Genes: WP_034841821.1

36. L-threonine  via sodium symport
   Sodium [extracellular space] + L-Threonine [extracellular space] → Sodium [cytosol] + L-Threonine [cytosol]
   Genes: WP_034836990.1

37. Uracil transport via facilated diffusion
   Uracil [extracellular space] ⇌ Uracil [cytosol]
   Genes: WP_034832209.1

38. Uridine transport in via proton symport
   H+ [extracellular space] + Uridine [extracellular space] → H+ [cytosol] + Uridine [cytosol]
   Genes: WP_034840790.1

39. Xanthosine transport in via proton symport
   H+ [extracellular space] + Xanthosine [extracellular space] ⇌ H+ [cytosol] + Xanthosine [cytosol]
   Genes: WP_081869853.1

40. Alpha ketoglutaratemalate transporter
   2-Oxoglutarate [cytosol] + L-Malate [extracellular space] ⇌ L-Malate [cytosol] + 2-Oxoglutarate [extracellular space]
   Genes: WP_051785875.1

41. 2 oxoglutarate reversible transport via symport
   2-Oxoglutarate [extracellular space] + H+ [extracellular space] ⇌ 2-Oxoglutarate [cytosol] + H+ [cytosol]
   Genes: WP_034834922.1 or WP_051785875.1

42. Citrate transport via succinate antiport
   Succinate [cytosol] + Citrate [extracellular space] → Citrate [cytosol] + Succinate [extracellular space]
   Genes: WP_051786251.1

43. Succinate transport via proton symport
   H+ [extracellular space] + Succinate [extracellular space] ⇌ H+ [cytosol] + Succinate [cytosol]
   Genes: WP_051785671.1 or WP_051785875.1

Genes: WP_034838983.1, WP_051785710.1, WP_051785875.1, WP_034834922.1, WP_034839133.1, WP_034842333.1, WP_034839959.1, WP_081869989.1, WP_051786251.1, WP_034840790.1, WP_081869853.1, WP_034833208.1, WP_034841976.1, WP_034838540.1, WP_034840292.1, WP_034841398.1, WP_034842277.1, WP_034833289.1, WP_034833291.1, WP_034833295.1, WP_034833296.1, WP_081869720.1, WP_034839228.1, WP_051786014.1, WP_081870012.1, WP_034835679.1, WP_034841858.1, WP_034833156.1, WP_051786576.1, WP_034841964.1, WP_034831959.1, WP_034835198.1, WP_034837140.1, WP_034839648.1, WP_034836990.1, WP_034841821.1, WP_051785671.1, WP_034832209.1